Gut microbiome atlas model msp_0489: Sulfur metabolism
Organism: unclassified Blautia (metagenomic species pangenome msp_0489)
6 reactions.
The model file names no subsystems; reactions are grouped by the subsystem or pathway that their identifiers have in BiGG, VMH, KEGG or MetaCyc, so a group may be only a fragment of its pathway.

1. 3'-Phospho-5'-adenylyl sulfate 3'(2')-phosphohydrolase, EC 3.1.3.7
   H2O + 3-phosphoadenylylsulfate => Phosphate + H+ + APS  (cytosol)

2. AMP,sulfite:(FAD) oxidoreductase, EC 1.8.99.2
   APS + FADH2 => FAD + AMP + Sulfite  (cytosol)

3. hydrogen-sulfide:NADP+ oxidoreductase, EC 1.8.1.2, 1.8.2.2
   3 NADPH + 4 H+ + Sulfite => 3 H2O + 3 NADP + H2S  (cytosol)

4. thiosulfate:cyanide sulfurtranserase, EC 2.8.1.1
   Sulfite + Thiocyanate => HCN + H2S2O3  (cytosol)

5. Hydrogen-sulfide:ferredoxin oxidoreductase, EC 1.8.7.1
   6 H+ + Sulfite + 6 Reducedferredoxin => 3 H2O + H2S + 6 Oxidizedferredoxin  (cytosol)

6. Sulfur:oxygen oxidoreductase, EC 1.13.11.18
   H2O + O2 + S => H+ + Sulfite  (cytosol)